KDM7A: predicted functional interactions
Reactome functional interaction network. Organism: Homo sapiens.

- KDM7A has a predicted functional interaction (classifier score) with BPTF (0.89), BRPF1 (0.89), NSD1 (0.89).